Organism: Cupriavidus agavae. Proteins placed by automatic annotation (unreviewed entries).

Sub-pathway: L-threonine from L-aspartate
Step 1 of 5: aspartate kinase (EC 2.7.2.4). Genes: EV147_1562 (A0A4Q7S7W3)
  L-aspartate + ATP = 4-phospho-L-aspartate + ADP [RHEA:23776]
Step 2 of 5: aspartate-semialdehyde dehydrogenase (EC 1.2.1.11). Genes: asd (EV147_0589, A0A4Q7S5I1)
  L-aspartate 4-semialdehyde + phosphate + NADP(+) = 4-phospho-L-aspartate + NADPH + H(+) [RHEA:24284]
Step 4 of 5: homoserine kinase (EC 2.7.1.39). Genes: thrB (EV147_0457, A0A4Q7S4Y2)
  L-homoserine + ATP = O-phospho-L-homoserine + ADP + H(+) [RHEA:13985]

Not placed at a step:
Other members. Genes: EV147_0942 (A0A4Q7S6C4)

Pathway: L-threonine biosynthesis (amino-acid biosynthesis) in Cupriavidus agavae.
